# Proteasome - Sander lucioperca (pikeperch)
KEGG pathway sluc03050
Organism: Sander lucioperca (pikeperch) (Eukaryotes > Animals > Fishes > other Teleostei)
Genes are placed on KEGG's reference pathway by orthology. The organism may not use every step.
Class: Genetic Information Processing > Folding, sorting and degradation

[Genes]
* psma1 (116046828): proteasome subunit alpha type-1 [K02725; EC 3.4.25.1]
* psma2a (116035317): 20S proteasome subunit alpha 2 [K02726; EC 3.4.25.1]
* 116039069: 20S proteasome subunit alpha 7 [K02727; EC 3.4.25.1]
* psma3 (116053585): 20S proteasome subunit alpha 7 [K02727; EC 3.4.25.1]
* 116043418: 20S proteasome subunit alpha 3 [K02728; EC 3.4.25.1]
* psma4 (116060311): 20S proteasome subunit alpha 3 [K02728; EC 3.4.25.1]
* psma5 (116067169): 20S proteasome subunit alpha 5 [K02729; EC 3.4.25.1]
* psma6l (116038972): 20S proteasome subunit alpha 1 [K02730; EC 3.4.25.1]
* 116041976: 20S proteasome subunit alpha 1 [K02730; EC 3.4.25.1]
* psma6a (116065707): 20S proteasome subunit alpha 1 [K02730; EC 3.4.25.1]
* psma8 (116046064): 20S proteasome subunit alpha 4 [K02731; EC 3.4.25.1]
* psmb1 (116060672): 20S proteasome subunit beta 6 [K02732; EC 3.4.25.1]
* psmb2 (116047221): 20S proteasome subunit beta 4 [K02734; EC 3.4.25.1]
* psmb3 (116039574): 20S proteasome subunit beta 3 [K02735; EC 3.4.25.1]
* psmb4 (116064694): 20S proteasome subunit beta 7 [K02736; EC 3.4.25.1]
* psmb5 (116057966): 20S proteasome subunit beta 5 [K02737; EC 3.4.25.1]
* psmb12 (116047058): 20S proteasome subunit beta 1 [K02738; EC 3.4.25.1]
* psmb6 (116059958): 20S proteasome subunit beta 1 [K02738; EC 3.4.25.1]
* psmb7 (116038236): 20S proteasome subunit beta 2 [K02739; EC 3.4.25.1]
* psmb10 (116041466): 20S proteasome subunit beta 2 [K02739; EC 3.4.25.1]
* psmb13a (116047055): 20S proteasome subunit beta 2 [K02739; EC 3.4.25.1]
* psmb8a (116047054): 20S proteasome subunit beta 8 [K02740; EC 3.4.25.1]
* 116046347: 20S proteasome subunit beta 9 [K02741; EC 3.4.25.1]
* psmb9a (116047059): 20S proteasome subunit beta 9 [K02741; EC 3.4.25.1]
* psmd2 (116038927): 26S proteasome regulatory subunit N1 [K03028]
* psmd4a (116049529): 26S proteasome regulatory subunit N10 [K03029]
* 118493452: 26S proteasome regulatory subunit N10 [K03029]
* psmd14 (116054698): 26S proteasome regulatory subunit N11 [K03030]
* psmd8 (116041121): 26S proteasome regulatory subunit N12 [K03031]
* psmd1 (116055376): 26S proteasome regulatory subunit N2 [K03032]
* psmd3 (116055124): 26S proteasome regulatory subunit N3 [K03033]
* psmd12 (116042925): 26S proteasome regulatory subunit N5 [K03035]
* 116045077: 26S proteasome regulatory subunit N6 [K03036]
* psmd11b (116061262): 26S proteasome regulatory subunit N6 [K03036]
* psmd6 (116035040): 26S proteasome regulatory subunit N7 [K03037]
* psmd7 (116045684): 26S proteasome regulatory subunit N8 [K03038]
* psmd13 (116067289): 26S proteasome regulatory subunit N9 [K03039]
* psmc2 (116054735): 26S proteasome regulatory subunit T1 [K03061]
* 116041963: 26S proteasome regulatory subunit T2 [K03062]
* psmc4 (116060281): 26S proteasome regulatory subunit T3 [K03063]
* psmc6 (116053508): 26S proteasome regulatory subunit T4 [K03064]
* psmc3 (116060632): 26S proteasome regulatory subunit T5 [K03065]
* psmc5 (116061582): 26S proteasome regulatory subunit T6 [K03066]
* adrm1 (116039174): 26S proteasome regulatory subunit N13 [K06691]
* 116043601: 26S proteasome regulatory subunit N13 [K06691]
* psmd9 (116056750): 26S proteasome regulatory subunit N4 [K06693]
* psme1 (116046296): proteasome activator subunit 1 (PA28 alpha) [K06696]
* psme2 (116040033): proteasome activator subunit 2 (PA28 beta) [K06697]
* psme3 (116061510): proteasome activator complex subunit 3 [K06698]
* 116062812: proteasome activator complex subunit 3-like [K06698]
* psme4a (116052320): proteasome activator subunit 4 [K06699]
* 116061389: proteasome activator subunit 4 [K06699]
* psmf1 (116034527): proteasome inhibitor PI31 subunit [K06700]
* sem1 (116067019): 26S proteasome complex subunit SEM1 [K10881]
* psmb11a (116057983): 20S proteasome subunit beta 11 [K11598; EC 3.4.25.1]
* 116058732: 20S proteasome subunit beta 11 [K11598; EC 3.4.25.1]
* 116046304: proteasome maturation protein [K11599]
